L-lysine biosynthesis via DAP pathway in Caballeronia sordidicola

Class: Amino-acid biosynthesis. Proteins placed by automatic annotation (unreviewed entries).

Sub-pathway: (S)-tetrahydrodipicolinate from L-aspartate
Step 1 of 4: aspartate kinase (EC 2.7.2.4). Genes: AWB64_00321 (A0A158EVM1), BSU04_41535 (A0A226WP51), PAMC26510_00325 (A0A242NAB5)
  L-aspartate + ATP = 4-phospho-L-aspartate + ADP [RHEA:23776]
Step 2 of 4: aspartate-semialdehyde dehydrogenase (EC 1.2.1.11). Genes: asd (AWB64_01910, A0A158FX62), BSU04_30295 (A0A226WUE2), asd (PAMC26510_17145, A0A2C9XV69)
  L-aspartate 4-semialdehyde + phosphate + NADP(+) = 4-phospho-L-aspartate + NADPH + H(+) [RHEA:24284]
Step 3 of 4: 4-hydroxy-tetrahydrodipicolinate synthase (EC 4.3.3.7). Genes: dapA (AWB64_00341, A0A158ETS5), dapA (AWB64_02711, A0A158GF74), AWB64_03305 (A0A158GQI4), dapA (BSU04_41395, A0A226WMZ1), dapA (BSU04_40160, A0A226WNW5), BSU04_18125 (A0A226X228), dapA (BSU04_05505, A0A226XA32), dapA (PAMC26510_00445, A0A242MF26), PAMC26510_20370 (A0A242MP96), dapA (PAMC26510_02360, A0A242N2L9)
  L-aspartate 4-semialdehyde + pyruvate = (2S,4S)-4-hydroxy-2,3,4,5-tetrahydrodipicolinate + H2O + H(+) [RHEA:34171]
Step 4 of 4: 4-hydroxy-tetrahydrodipicolinate reductase (EC 1.17.1.8). Genes: dapB (AWB64_06076, A0A158IEZ1), dapB (PAMC26510_12235, A0A242MXC0)
  (S)-2,3,4,5-tetrahydrodipicolinate + NAD(+) + H2O = (2S,4S)-4-hydroxy-2,3,4,5-tetrahydrodipicolinate + NADH + H(+) [RHEA:35323]
  (S)-2,3,4,5-tetrahydrodipicolinate + NADP(+) + H2O = (2S,4S)-4-hydroxy-2,3,4,5-tetrahydrodipicolinate + NADPH + H(+) [RHEA:35331]
Step 4 of 4: 4-hydroxy-tetrahydrodipicolinate reductase (EC 1.17.1.8). Genes: dapB (BSU04_00090, A0A226XB80)
  (S)-2,3,4,5-tetrahydrodipicolinate + NADP(+) + H2O = (2S,4S)-4-hydroxy-2,3,4,5-tetrahydrodipicolinate + NADPH + H(+) [RHEA:35331]
  (S)-2,3,4,5-tetrahydrodipicolinate + NAD(+) + H2O = (2S,4S)-4-hydroxy-2,3,4,5-tetrahydrodipicolinate + NADH + H(+) [RHEA:35323]

Sub-pathway: LL-2,6-diaminopimelate from (S)-tetrahydrodipicolinate (succinylase route)
Step 1 of 3: 2,3,4,5-tetrahydropyridine-2,6-dicarboxylate N-succinyltransferase (EC 2.3.1.117). Genes: dapD (AWB64_00252, A0A158EU79), dapD (BSU04_02170, A0A226XAA2), dapD (PAMC26510_00080, A0A242NAC2)
  (S)-2,3,4,5-tetrahydrodipicolinate + succinyl-CoA + H2O = (S)-2-succinylamino-6-oxoheptanedioate + CoA [RHEA:17325]
Step 3 of 3: succinyl-diaminopimelate desuccinylase (EC 3.5.1.18). Genes: dapE (AWB64_00254, A0A158ERP2), AWB64_03433 (A0A158GTW6), dapE (BSU04_02160, A0A226XA46), PAMC26510_16465 (A0A242MST3), PAMC26510_07635 (A0A242N323), dapE (PAMC26510_00090, A0A242NAF2)
  N-succinyl-(2S,6S)-2,6-diaminopimelate + H2O = (2S,6S)-2,6-diaminopimelate + succinate [RHEA:22608]

Sub-pathway: DL-2,6-diaminopimelate from LL-2,6-diaminopimelate
Step 1 of 1: diaminopimelate epimerase (EC 5.1.1.7). Genes: dapF (AWB64_01024, A0A158FAH3), dapF (BSU04_46610, A0A226WKV6), dapF (PAMC26510_12775, A0A242MX50)
  (2S,6S)-2,6-diaminopimelate = meso-2,6-diaminopimelate [RHEA:15393]

Sub-pathway: L-lysine from DL-2,6-diaminopimelate
Step 1 of 1: diaminopimelate decarboxylase (EC 4.1.1.20). Genes: lysA (AWB64_05185, A0A158HY70), lysA (BSU04_23610, A0A226WY89), lysA (PAMC26510_30985, A0A242M8C4)
  meso-2,6-diaminopimelate + H(+) = L-lysine + CO2 [RHEA:15101]
